Pathway: Arginine and proline metabolism - Leishmania braziliensis
KEGG pathway lbz00330
Organism: Leishmania braziliensis (Eukaryotes > Protists > Euglenozoa > Kinetoplasts)
The steps and any description are KEGG's general ones. This genome's genes are matched to them by orthology.
Class: Metabolism > Amino acid metabolism

Proline biosynthesis, glutamate => proline (module M00015, complete in this genome)
1. L-Glutamate => L-Glutamyl 5-phosphate. ATP + L-Glutamate <=> ADP + L-Glutamyl 5-phosphate (R00239, EC 2.7.2.11). Catalysed by glutamate 5-kinase: LBRM_26_2640, LBRM_26_2670.
2. L-Glutamyl 5-phosphate => L-Glutamate 5-semialdehyde. L-Glutamate 5-semialdehyde + Orthophosphate + NADP+ <=> L-Glutamyl 5-phosphate + NADPH + H+ (R03313, EC 1.2.1.41). Catalysed by glutamate-5-semialdehyde dehydrogenase: LBRM_32_3430.
3. L-Glutamate 5-semialdehyde <=> (S)-1-Pyrroline-5-carboxylate. L-Glutamate 5-semialdehyde <=> (S)-1-Pyrroline-5-carboxylate + H2O (R03314). Non-enzymatic.
4. (S)-1-Pyrroline-5-carboxylate <=> L-Proline. L-Proline + NADP+ <=> (S)-1-Pyrroline-5-carboxylate + NADPH + H+ (R01251, EC 1.5.1.2). Catalysed by pyrroline-5-carboxylate reductase: LBRM_13_1540.

Polyamine biosynthesis, arginine => ornithine => putrescine (module M00134, complete in this genome)
1. L-Arginine => L-Ornithine. L-Arginine + H2O <=> L-Ornithine + Urea (R00551, EC 3.5.3.1). Catalysed by arginase: LBRM_34_1400.
2. L-Ornithine => Putrescine. L-Ornithine <=> Putrescine + CO2 (R00670, EC 4.1.1.17). Catalysed by ornithine decarboxylase: LBRM_12_0300.

Proline degradation, proline => glutamate (module M00970, complete in this genome)
1. L-Proline => (S)-1-Pyrroline-5-carboxylate. L-Proline + Quinone <=> (S)-1-Pyrroline-5-carboxylate + Hydroquinone (R01253, EC 1.5.5.2). Catalysed by proline dehydrogenase: LBRM_26_1630.
2. (S)-1-Pyrroline-5-carboxylate <=> L-Glutamate 5-semialdehyde. L-Glutamate 5-semialdehyde <=> (S)-1-Pyrroline-5-carboxylate + H2O (R03314). Non-enzymatic.
3. L-Glutamate 5-semialdehyde => L-Glutamate. L-Glutamate 5-semialdehyde + NADP+ + H2O <=> L-Glutamate + NADPH + H+ (R13148, EC 1.2.1.88). Catalysed by 1-pyrroline-5-carboxylate dehydrogenase: LBRM_03_0210.

Polyamine biosynthesis, arginine => agmatine => putrescine => spermidine (module M00133, partly present)
1. L-Arginine => Agmatine. Reaction R00566. No gene is listed for this step.
2. Agmatine => Putrescine. Reaction R01157. No gene is listed for this step.
3. New starting compound: S-Adenosyl-L-methionine => S-Adenosylmethioninamine. S-Adenosyl-L-methionine + H+ <=> S-Adenosylmethioninamine + CO2 (R00178, EC 4.1.1.50). Catalysed by S-adenosylmethionine decarboxylase: ADOMETC (LBRM_30_3100).
4. S-Adenosylmethioninamine + Putrescine => Spermidine. S-Adenosylmethioninamine + Putrescine <=> 5'-Methylthioadenosine + Spermidine (R01920, EC 2.5.1.16). Catalysed by spermidine synthase: LBRM_04_0630.

Further reactions
* N4-Acetylaminobutanal => 4-Acetamidobutanoate. N4-Acetylaminobutanal + NAD+ + H2O <=> 4-Acetamidobutanoate + NADH + H+ (R05050, EC 1.2.1.3). Catalysed by aldehyde dehydrogenase (NAD+): LBRM_25_1100, LBRM_30_2880.
* (S)-1-Pyrroline-5-carboxylate <=> L-Proline. L-Proline + NAD+ <=> (S)-1-Pyrroline-5-carboxylate + NADH + H+ (R01248, EC 1.5.1.2). Catalysed by pyrroline-5-carboxylate reductase: LBRM_13_1540.
* 4-Aminobutyraldehyde => 4-Aminobutanoate. 4-Aminobutyraldehyde + NADP+ + H2O <=> 4-Aminobutanoate + NADPH + H+ (R01986, EC 1.2.1.3). Catalysed by aldehyde dehydrogenase (NAD+): LBRM_25_1100, LBRM_30_2880.
* 4-Aminobutyraldehyde => 4-Aminobutanoate. 4-Aminobutyraldehyde + NAD+ + H2O <=> 4-Aminobutanoate + NADH + H+ (R02549, EC 1.2.1.3). Catalysed by aldehyde dehydrogenase (NAD+): LBRM_25_1100, LBRM_30_2880.
* L-Glutamate 5-semialdehyde => L-Glutamate. L-Glutamate 5-semialdehyde + NAD+ + H2O <=> L-Glutamate + NADH + H+ (R00245, EC 1.2.1.88). Catalysed by 1-pyrroline-5-carboxylate dehydrogenase: LBRM_03_0210.
* (S)-1-Pyrroline-5-carboxylate => L-Glutamate. (S)-1-Pyrroline-5-carboxylate + NAD+ + 2 H2O <=> L-Glutamate + NADH + H+ (R00707, EC 1.2.1.88). Catalysed by 1-pyrroline-5-carboxylate dehydrogenase: LBRM_03_0210.
* L-1-Pyrroline-3-hydroxy-5-carboxylate => Hydroxyproline. Hydroxyproline + NAD+ <=> L-1-Pyrroline-3-hydroxy-5-carboxylate + NADH + H+ (R03291, EC 1.5.1.2). Catalysed by pyrroline-5-carboxylate reductase: LBRM_13_1540.
* L-1-Pyrroline-3-hydroxy-5-carboxylate => Hydroxyproline. Hydroxyproline + NADP+ <=> L-1-Pyrroline-3-hydroxy-5-carboxylate + NADPH + H+ (R03293, EC 1.5.1.2). Catalysed by pyrroline-5-carboxylate reductase: LBRM_13_1540.
* L-4-Hydroxyglutamate semialdehyde => L-erythro-4-Hydroxyglutamate. L-erythro-4-Hydroxyglutamate + NADH + H+ <=> L-4-Hydroxyglutamate semialdehyde + NAD+ + H2O (R05051, EC 1.2.1.88). Catalysed by 1-pyrroline-5-carboxylate dehydrogenase: LBRM_03_0210.
* L-erythro-4-Hydroxyglutamate => (4R)-4-Hydroxy-2-oxoglutarate. L-erythro-4-Hydroxyglutamate + 2-Oxoglutarate <=> (4R)-4-Hydroxy-2-oxoglutarate + L-Glutamate (R05052, EC 2.6.1.1). Catalysed by aspartate aminotransferase, cytoplasmic: LBRM_34_0810; aspartate aminotransferase, mitochondrial: LBRM_24_0370.
* L-1-Pyrroline-3-hydroxy-5-carboxylate => L-erythro-4-Hydroxyglutamate. L-1-Pyrroline-3-hydroxy-5-carboxylate + NAD+ + 2 H2O <=> L-erythro-4-Hydroxyglutamate + NADH + H+ (R04444, EC 1.2.1.88). Catalysed by 1-pyrroline-5-carboxylate dehydrogenase: LBRM_03_0210.
* L-1-Pyrroline-3-hydroxy-5-carboxylate => L-erythro-4-Hydroxyglutamate. L-1-Pyrroline-3-hydroxy-5-carboxylate + NADP+ + 2 H2O <=> L-erythro-4-Hydroxyglutamate + NADPH + H+ (R04445, EC 1.2.1.88). Catalysed by 1-pyrroline-5-carboxylate dehydrogenase: LBRM_03_0210.

Compounds on the reference map, across all species
Peptide; S-Adenosyl-L-methionine; Pyruvate; L-Glutamate; Glyoxylate; L-Arginine; L-Ornithine; Urea; Putrescine; L-Proline; Agmatine; Sarcosine; p-Coumaroyl-CoA; Creatine; Spermidine; 4-Aminobutanoate; Feruloyl-CoA; 5-Aminopentanoate; N-Carbamoylputrescine; L-Aspartate 4-semialdehyde; Nitric oxide; 4-Aminobutyraldehyde; Guanidinoacetate; Spermine; D-Proline; Creatinine; Homocarnosine; 1,3-Diaminopropane; 4-Guanidinobutanoate; N-Carbamoylsarcosine; 5-Amino-2-oxopentanoic acid; S-Adenosylmethioninamine; Hydroxyproline; L-Glutamate 5-semialdehyde; N-Acetyl-L-glutamate 5-semialdehyde; Nopaline; Phosphocreatine; N-Methylhydantoin; 4-Guanidinobutanal; N-Acetylputrescine; 4-Acetamidobutanoate; 4-Guanidinobutanamide; Phosphoguanidinoacetate; L-Glutamyl 5-phosphate; N2-Succinyl-L-arginine; Norspermidine; N2-Succinyl-L-ornithine; 1-Pyrroline-2-carboxylate; 5-Guanidino-2-oxopentanoate; (S)-1-Pyrroline-5-carboxylate; Octopine; L-1-Pyrroline-3-hydroxy-5-carboxylate; trans-3-Hydroxy-L-proline; N-Succinyl-L-glutamate; N-Succinyl-L-glutamate 5-semialdehyde; N(omega)-Hydroxyarginine; N4-Acetylaminobutanal; L-4-Hydroxyglutamate semialdehyde; L-Arginine phosphate; (4R)-4-Hydroxy-2-oxoglutarate; L-erythro-4-Hydroxyglutamate; Feruloylputrescine; gamma-L-Glutamylputrescine; gamma-Glutamyl-gamma-aminobutyraldehyde; 4-(L-gamma-Glutamylamino)butanoate; Carboxyspermidine; Carboxynorspermidine; p-Coumaroylputrescine; cis-3-Hydroxy-L-proline; N1-(3-Aminopropyl)agmatine; N1-[(S)-3-amino-3-carboxypropyl]agmatine

Modules complete in this genome
* Polyamine biosynthesis, arginine => ornithine => putrescine (M00134)
* Proline biosynthesis, glutamate => proline (M00015)
* Proline degradation, proline => glutamate (M00970)

Related pathways
* Citrate cycle (TCA cycle); Arginine biosynthesis; Alanine, aspartate and glutamate metabolism; Glycine, serine and threonine metabolism; Cysteine and methionine metabolism; Lysine degradation; beta-Alanine metabolism; Glutathione metabolism; Glyoxylate and dicarboxylate metabolism; Butanoate metabolism; Pantothenate and CoA biosynthesis
